Quorum sensing - Acidithiobacillus ferriphilus
KEGG pathway afp02024
Organism: Acidithiobacillus ferriphilus (Prokaryotes > Bacteria > other Pseudomonadota > Acidithiobacillus)
Genes are placed on KEGG's reference pathway by orthology. The organism may not use every step.
Class: Cellular Processes > Cellular community - prokaryotes

Quorum sensing (QS) is a regulatory system that allows bacteria to share information about cell density and adjust gene expression accordingly. All QS bacteria produce and release chemical signal molecules called autoinducers (AIs) that increase in concentration as a function of cell density. The most commonly studied AIs belong to one of the following three categories: acylated homoserine lactones, also referred to as AI-1, used by Gram-negative bacteria; peptide signals, used by Gram-positive bacteria; and AI-2, used by both Gram-negative and Gram-positive bacteria. QS can be divided into at least 4 steps: production of AIs by the bacterial cell; release of AIs, either actively or passively, into the surrounding environment; recognition of AIs by specific receptors; and leading to changes in gene regulation once they exceed a threshold concentration. The processes controlled by QS include virulence, competence, conjugation, antibiotic production, motility, sporulation, and biofilm formation.

Interactions and regulation (reference wiring, genes placed by orthology):
* K1Y48_02385 [glrK]/K1Y48_06980 [glrK] activates K1Y48_02395 [glrR]/K1Y48_06990 [glrR] by phosphorylation.
* K1Y48_07400 [ACSL] is linked to K1Y48_11895 [rpfC] via cis-11-Methyl-2-dodecenoic acid.
* K1Y48_11895 [rpfC] activates K1Y48_11890 [rpfG] by phosphorylation.
* K1Y48_11900 [rpfF] is linked to K1Y48_11895 [rpfC] via cis-11-Methyl-2-dodecenoic acid.

Genes:
* hfq (K1Y48_12360): RNA chaperone Hfq [K03666]
* trpE (K1Y48_03670): anthranilate synthase component I [K01657; EC 4.1.3.27]
* K1Y48_03675: aminodeoxychorismate/anthranilate synthase component II [K01658; EC 4.1.3.27]
* K1Y48_02385: HAMP domain-containing histidine kinase [K07711; EC 2.7.13.3]
* K1Y48_06980: HAMP domain-containing protein [K07711; EC 2.7.13.3]
* K1Y48_02395: sigma-54 dependent transcriptional regulator [K07715]
* K1Y48_06990: sigma 54-interacting transcriptional regulator [K07715]
* K1Y48_01345: response regulator transcription factor [K07667]
* K1Y48_06090: glutamate decarboxylase [K01580; EC 4.1.1.15]
* K1Y48_06095: APC family permease [K20265]
* K1Y48_04310: type IV secretion system protein [K20531]
* K1Y48_11900: crotonase/enoyl-CoA hydratase family protein [K13816]
* K1Y48_07400: AMP-dependent synthetase/ligase [K01897; EC 6.2.1.3]
* K1Y48_11895: response regulator [K10715; EC 2.7.13.3]
* K1Y48_11890: HD domain-containing protein [K13815]
* ribD (K1Y48_07780): bifunctional diaminohydroxyphosphoribosylaminopyrimidine deaminase/5-amino-6-(5-phosphoribosylamino)uracil reductase RibD [K11752; EC 3.5.4.26, 1.1.1.193]
* K1Y48_11575: efflux transporter outer membrane subunit [K18139]
* yidC (K1Y48_03820): membrane protein insertase YidC [K03217]
* secE (K1Y48_07855): preprotein translocase subunit SecE [K03073]
* secG (K1Y48_02015): preprotein translocase subunit SecG [K03075]
* secY (K1Y48_08020): preprotein translocase subunit SecY [K03076]
* yajC (K1Y48_00470): preprotein translocase subunit YajC [K03210]
* secA (K1Y48_07420): preprotein translocase subunit SecA [K03070; EC 7.4.2.8]
* ftsY (K1Y48_02895): signal recognition particle-docking protein FtsY [K03110]
* secB (K1Y48_00795): protein-export chaperone SecB [K03071]
* ffh (K1Y48_03195): signal recognition particle protein [K03106; EC 3.6.5.4]

Compounds on the reference map, across all species:
Oxygen; Orthophosphate; Sulfate; Succinate semialdehyde; 4-Aminobutanoate; L-Noradrenaline; L-Adrenaline; L-Fucose; N-Butyryl-L-homoserine lactone; N-(3-Oxooctanoyl)homoserine lactone; N-Heptanoylhomoserine lactone; N-(3-Hydroxy-7-cis-tetradecenoyl)homoserine lactone; 2-Heptyl-3-hydroxy-quinolone; AI-2; 3',5'-Cyclic diGMP; CAI-1; N-Acyl-L-homoserine lactone; cis-11-Methyl-2-dodecenoic acid; 2-Heptyl-4(1H)-quinolone; N-(4-Coumaroyl)-L-homoserine lactone; (4S)-4-Hydroxy-5-phosphooxypentane-2,3-dione; N-(3-Hydroxybutanoyl)-L-homoserine lactone; N-Hexanoyl-L-homoserine lactone; N-(3-Oxohexanoyl)-L-homoserine lactone; N-Octanoyl-L-homoserine lactone; N-3-Hydroxyoctanoyl-L-homoserine lactone; N-3-Oxo-dodecanoyl-L-homoserine lactone; cis-2-Dodecenoic acid; AIP-1; CSP; CSP; Blp; SHP2; SHP3; cCF10; iCF10; cAD1; iAD1; ComX pheromone; PhrA pentapeptide; PhrC pentapeptide; PhrE pentapeptide; PhrF pentapeptide; PhrG pentapeptide; PhrH pentapeptide; PhrK pentapeptide; NprX peptide; PapR peptide; AIP-2; AIP-3; AIP-4; AgrD peptide; AgrD1 peptide; GBAP; R-THMF

Related pathways:
* Flagellar assembly
